Regulon: ORUFI08G24920 targets (part 1 of 2)
Species: Oryza rufipogon
Database: PlantRegMap
Method: promoter scan with the factor's binding motif, no further support

Genes with the motif in their promoter (3303):
EPlORUG00000000006, EPlORUG00000000071, EPlORUG00000000268, EPlORUG00000000280, EPlORUG00000000302, EPlORUG00000000342, EPlORUG00000000343, EPlORUG00000000344, EPlORUG00000000345, EPlORUG00000000348, EPlORUG00000000349, EPlORUG00000000353, EPlORUG00000000354, EPlORUG00000000355, EPlORUG00000000356, EPlORUG00000000357, EPlORUG00000000359, EPlORUG00000000360, EPlORUG00000000361, EPlORUG00000000362, EPlORUG00000000364, EPlORUG00000000365, EPlORUG00000000366, EPlORUG00000000367, EPlORUG00000000368,
EPlORUG00000000370, EPlORUG00000000373, EPlORUG00000000377, EPlORUG00000000379, EPlORUG00000000380, EPlORUG00000000381, EPlORUG00000000382, EPlORUG00000000383, EPlORUG00000000386, EPlORUG00000000387, EPlORUG00000000390, EPlORUG00000000392, EPlORUG00000000394, EPlORUG00000000398, EPlORUG00000000445, EPlORUG00000000455, EPlORUG00000000539, EPlORUG00000000556, EPlORUG00000000685, EPlORUG00000000739, EPlORUG00000000832, EPlORUG00000000904, EPlORUG00000000992, EPlORUG00000001128, EPlORUG00000001338,
EPlORUG00000001355, EPlORUG00000001530, EPlORUG00000001535, EPlORUG00000001762, EPlORUG00000001910, EPlORUG00000002286, EPlORUG00000002335, EPlORUG00000002337, EPlORUG00000002346, EPlORUG00000002354, EPlORUG00000002364, EPlORUG00000002643, EPlORUG00000002657, EPlORUG00000002667, EPlORUG00000002726, EPlORUG00000002731, EPlORUG00000002849, EPlORUG00000002935, EPlORUG00000003102, EPlORUG00000003110, EPlORUG00000003116, ORUFI01G00030, ORUFI01G00110, ORUFI01G00240, ORUFI01G00340,
ORUFI01G00620, ORUFI01G00680, ORUFI01G01070, ORUFI01G01220, ORUFI01G01230, ORUFI01G01250, ORUFI01G01260, ORUFI01G01370, ORUFI01G01780, ORUFI01G01790, ORUFI01G01840, ORUFI01G01850, ORUFI01G02040, ORUFI01G02130, ORUFI01G02190, ORUFI01G02210, ORUFI01G02260, ORUFI01G02300, ORUFI01G02350, ORUFI01G02540, ORUFI01G02560, ORUFI01G02830, ORUFI01G02860, ORUFI01G02910, ORUFI01G02920,
ORUFI01G02970, ORUFI01G03050, ORUFI01G03100, ORUFI01G03130, ORUFI01G03150, ORUFI01G03160, ORUFI01G03220, ORUFI01G03320, ORUFI01G03330, ORUFI01G03360, ORUFI01G03540, ORUFI01G03820, ORUFI01G03830, ORUFI01G03840, ORUFI01G03850, ORUFI01G03860, ORUFI01G04030, ORUFI01G04050, ORUFI01G04180, ORUFI01G04290, ORUFI01G04680, ORUFI01G04880, ORUFI01G04920, ORUFI01G04990, ORUFI01G05000,
ORUFI01G05160, ORUFI01G05430, ORUFI01G05530, ORUFI01G05540, ORUFI01G05580, ORUFI01G05620, ORUFI01G05720, ORUFI01G05890, ORUFI01G05960, ORUFI01G06000, ORUFI01G06080, ORUFI01G06120, ORUFI01G06260, ORUFI01G06290, ORUFI01G06390, ORUFI01G06400, ORUFI01G06440, ORUFI01G06470, ORUFI01G06490, ORUFI01G06580, ORUFI01G06590, ORUFI01G06830, ORUFI01G06860, ORUFI01G06870, ORUFI01G06900,
ORUFI01G06980, ORUFI01G06990, ORUFI01G07110, ORUFI01G07130, ORUFI01G07200, ORUFI01G07370, ORUFI01G07570, ORUFI01G07700, ORUFI01G07920, ORUFI01G07950, ORUFI01G08070, ORUFI01G08950, ORUFI01G09140, ORUFI01G09370, ORUFI01G09380, ORUFI01G09440, ORUFI01G09670, ORUFI01G09850, ORUFI01G10030, ORUFI01G10280, ORUFI01G10330, ORUFI01G10400, ORUFI01G10490, ORUFI01G10510, ORUFI01G10800,
ORUFI01G10840, ORUFI01G10880, ORUFI01G10890, ORUFI01G10950, ORUFI01G10960, ORUFI01G11080, ORUFI01G11090, ORUFI01G11290, ORUFI01G11360, ORUFI01G11390, ORUFI01G11460, ORUFI01G11510, ORUFI01G11520, ORUFI01G11640, ORUFI01G11770, ORUFI01G11850, ORUFI01G11940, ORUFI01G11970, ORUFI01G11990, ORUFI01G12020, ORUFI01G12040, ORUFI01G12060, ORUFI01G12070, ORUFI01G12110, ORUFI01G12170,
ORUFI01G12230, ORUFI01G12270, ORUFI01G12330, ORUFI01G12510, ORUFI01G12710, ORUFI01G12740, ORUFI01G12830, ORUFI01G13080, ORUFI01G13180, ORUFI01G13240, ORUFI01G13540, ORUFI01G13660, ORUFI01G13670, ORUFI01G13790, ORUFI01G13900, ORUFI01G14030, ORUFI01G14100, ORUFI01G14120, ORUFI01G14140, ORUFI01G14400, ORUFI01G14550, ORUFI01G14740, ORUFI01G14890, ORUFI01G14970, ORUFI01G15000,
ORUFI01G15010, ORUFI01G15350, ORUFI01G15390, ORUFI01G15400, ORUFI01G15420, ORUFI01G15470, ORUFI01G15700, ORUFI01G15830, ORUFI01G16090, ORUFI01G16430, ORUFI01G16480, ORUFI01G16560, ORUFI01G17100, ORUFI01G17210, ORUFI01G17250, ORUFI01G17270, ORUFI01G17360, ORUFI01G17660, ORUFI01G17740, ORUFI01G17820, ORUFI01G17880, ORUFI01G18030, ORUFI01G18110, ORUFI01G18210, ORUFI01G18590,
ORUFI01G18910, ORUFI01G19000, ORUFI01G19010, ORUFI01G19110, ORUFI01G19220, ORUFI01G19440, ORUFI01G19610, ORUFI01G20090, ORUFI01G20130, ORUFI01G20240, ORUFI01G20400, ORUFI01G20480, ORUFI01G20490, ORUFI01G20600, ORUFI01G20640, ORUFI01G20850, ORUFI01G21010, ORUFI01G21040, ORUFI01G21060, ORUFI01G21200, ORUFI01G21300, ORUFI01G21310, ORUFI01G21330, ORUFI01G21390, ORUFI01G21620,
ORUFI01G22030, ORUFI01G22070, ORUFI01G22120, ORUFI01G22140, ORUFI01G22180, ORUFI01G22300, ORUFI01G22310, ORUFI01G22320, ORUFI01G22610, ORUFI01G22620, ORUFI01G22630, ORUFI01G22700, ORUFI01G23060, ORUFI01G23700, ORUFI01G23880, ORUFI01G24050, ORUFI01G24350, ORUFI01G24370, ORUFI01G24420, ORUFI01G24470, ORUFI01G24540, ORUFI01G24600, ORUFI01G24670, ORUFI01G24690, ORUFI01G24820,
ORUFI01G24980, ORUFI01G25160, ORUFI01G25380, ORUFI01G25520, ORUFI01G25620, ORUFI01G25680, ORUFI01G25740, ORUFI01G25790, ORUFI01G26060, ORUFI01G26120, ORUFI01G26220, ORUFI01G26320, ORUFI01G26850, ORUFI01G27070, ORUFI01G27100, ORUFI01G27200, ORUFI01G27290, ORUFI01G27400, ORUFI01G27430, ORUFI01G27900, ORUFI01G27990, ORUFI01G28240, ORUFI01G28460, ORUFI01G28510, ORUFI01G28640,
ORUFI01G28650, ORUFI01G28930, ORUFI01G29020, ORUFI01G29030, ORUFI01G29260, ORUFI01G29440, ORUFI01G29720, ORUFI01G29840, ORUFI01G29890, ORUFI01G30050, ORUFI01G30110, ORUFI01G30270, ORUFI01G30280, ORUFI01G30400, ORUFI01G30470, ORUFI01G30490, ORUFI01G30500, ORUFI01G30720, ORUFI01G30980, ORUFI01G31140, ORUFI01G31220, ORUFI01G31340, ORUFI01G31900, ORUFI01G31920, ORUFI01G32020,
ORUFI01G32270, ORUFI01G32330, ORUFI01G32350, ORUFI01G32400, ORUFI01G32420, ORUFI01G32440, ORUFI01G32650, ORUFI01G32690, ORUFI01G32710, ORUFI01G32900, ORUFI01G33010, ORUFI01G33080, ORUFI01G33140, ORUFI01G33190, ORUFI01G33250, ORUFI01G33260, ORUFI01G33550, ORUFI01G33820, ORUFI01G34030, ORUFI01G34140, ORUFI01G34370, ORUFI01G34380, ORUFI01G34480, ORUFI01G34560, ORUFI01G35260,
ORUFI01G35310, ORUFI01G35460, ORUFI01G35470, ORUFI01G35480, ORUFI01G35630, ORUFI01G35820, ORUFI01G35930, ORUFI01G36080, ORUFI01G36090, ORUFI01G36280, ORUFI01G36400, ORUFI01G36970, ORUFI01G36980, ORUFI01G37230, ORUFI01G37560, ORUFI01G37630, ORUFI01G37710, ORUFI01G37850, ORUFI01G38230, ORUFI01G38320, ORUFI01G38330, ORUFI01G38340, ORUFI01G38470, ORUFI01G38510, ORUFI01G38540,
ORUFI01G38550, ORUFI01G38870, ORUFI01G38920, ORUFI01G38930, ORUFI01G38950, ORUFI01G39160, ORUFI01G39220, ORUFI01G39450, ORUFI01G39600, ORUFI01G39720, ORUFI01G39780, ORUFI01G39910, ORUFI01G40050, ORUFI01G40140, ORUFI01G40290, ORUFI01G40370, ORUFI01G40440, ORUFI01G40980, ORUFI01G40990, ORUFI01G41240, ORUFI01G41280, ORUFI01G41730, ORUFI01G41750, ORUFI01G41850, ORUFI01G41950,
ORUFI01G42010, ORUFI01G42070, ORUFI01G42090, ORUFI01G42100, ORUFI01G42270, ORUFI01G42300, ORUFI01G42320, ORUFI01G42440, ORUFI01G42520, ORUFI01G42760, ORUFI01G42810, ORUFI01G42820, ORUFI01G42870, ORUFI01G42920, ORUFI01G42940, ORUFI01G42950, ORUFI01G43020, ORUFI01G43080, ORUFI01G43150, ORUFI01G43500, ORUFI01G43640, ORUFI01G43650, ORUFI01G43770, ORUFI01G43790, ORUFI01G43910,
ORUFI01G43930, ORUFI01G44040, ORUFI01G44090, ORUFI01G44100, ORUFI01G44300, ORUFI01G44320, ORUFI01G44460, ORUFI01G44470, ORUFI01G44560, ORUFI01G44720, ORUFI01G44740, ORUFI01G44750, ORUFI01G44790, ORUFI01G44900, ORUFI01G45180, ORUFI01G45240, ORUFI01G45250, ORUFI01G45270, ORUFI01G45280, ORUFI01G45310, ORUFI01G45340, ORUFI01G45380, ORUFI01G45460, ORUFI01G45470, ORUFI01G45600,
ORUFI01G45630, ORUFI01G45650, ORUFI01G45660, ORUFI01G45680, ORUFI01G46200, ORUFI01G46280, ORUFI01G46400, ORUFI01G46460, ORUFI01G46480, ORUFI01G46560, ORUFI01G46590, ORUFI01G46910, ORUFI01G46940, ORUFI01G46970, ORUFI01G47180, ORUFI01G47230, ORUFI01G47490, ORUFI01G47530, ORUFI01G47620, ORUFI01G47980, ORUFI01G48120, ORUFI01G48370, ORUFI01G48410, ORUFI01G48470, ORUFI01G48480,
ORUFI01G48520, ORUFI01G48550, ORUFI01G48590, ORUFI01G48600, ORUFI01G48620, ORUFI01G48770, ORUFI01G49000, ORUFI01G49020, ORUFI01G49090, ORUFI01G49180, ORUFI01G49300, ORUFI01G49410, ORUFI02G00130, ORUFI02G00370, ORUFI02G00570, ORUFI02G00690, ORUFI02G00730, ORUFI02G00780, ORUFI02G01150, ORUFI02G01240, ORUFI02G01440, ORUFI02G01500, ORUFI02G01570, ORUFI02G01630, ORUFI02G01660,
ORUFI02G01790, ORUFI02G01980, ORUFI02G02260, ORUFI02G02550, ORUFI02G02680, ORUFI02G02810, ORUFI02G02820, ORUFI02G02840, ORUFI02G03010, ORUFI02G03050, ORUFI02G03210, ORUFI02G03240, ORUFI02G03450, ORUFI02G03470, ORUFI02G03650, ORUFI02G03690, ORUFI02G03790, ORUFI02G03870, ORUFI02G03990, ORUFI02G04020, ORUFI02G04180, ORUFI02G04560, ORUFI02G04570, ORUFI02G04950, ORUFI02G05000,
ORUFI02G05210, ORUFI02G05320, ORUFI02G05390, ORUFI02G05660, ORUFI02G05680, ORUFI02G05690, ORUFI02G05840, ORUFI02G05910, ORUFI02G05980, ORUFI02G05990, ORUFI02G06010, ORUFI02G06060, ORUFI02G06390, ORUFI02G06420, ORUFI02G06740, ORUFI02G06760, ORUFI02G07100, ORUFI02G07500, ORUFI02G07520, ORUFI02G07610, ORUFI02G07870, ORUFI02G07880, ORUFI02G08210, ORUFI02G08790, ORUFI02G08920,
ORUFI02G08990, ORUFI02G09000, ORUFI02G09100, ORUFI02G09110, ORUFI02G09120, ORUFI02G09140, ORUFI02G09400, ORUFI02G09670, ORUFI02G09680, ORUFI02G09940, ORUFI02G10160, ORUFI02G10200, ORUFI02G10290, ORUFI02G10430, ORUFI02G10700, ORUFI02G10710, ORUFI02G11010, ORUFI02G11480, ORUFI02G11570, ORUFI02G11580, ORUFI02G11940, ORUFI02G11970, ORUFI02G12280, ORUFI02G12320, ORUFI02G12530,
ORUFI02G12710, ORUFI02G13070, ORUFI02G13110, ORUFI02G13240, ORUFI02G13360, ORUFI02G13490, ORUFI02G13590, ORUFI02G13620, ORUFI02G13700, ORUFI02G13710, ORUFI02G13780, ORUFI02G13850, ORUFI02G14180, ORUFI02G14640, ORUFI02G14650, ORUFI02G14900, ORUFI02G15090, ORUFI02G15280, ORUFI02G15310, ORUFI02G15390, ORUFI02G15440, ORUFI02G15700, ORUFI02G15740, ORUFI02G15830, ORUFI02G16060,
ORUFI02G16330, ORUFI02G16460, ORUFI02G16510, ORUFI02G16520, ORUFI02G16720, ORUFI02G16840, ORUFI02G17080, ORUFI02G17090, ORUFI02G17110, ORUFI02G17150, ORUFI02G17210, ORUFI02G17300, ORUFI02G17310, ORUFI02G17510, ORUFI02G17590, ORUFI02G17650, ORUFI02G17720, ORUFI02G17760, ORUFI02G17870, ORUFI02G17910, ORUFI02G18040, ORUFI02G18070, ORUFI02G18270, ORUFI02G18360, ORUFI02G19000,
ORUFI02G19070, ORUFI02G19130, ORUFI02G19210, ORUFI02G19320, ORUFI02G19330, ORUFI02G19650, ORUFI02G19790, ORUFI02G20000, ORUFI02G20010, ORUFI02G20040, ORUFI02G20310, ORUFI02G20400, ORUFI02G20450, ORUFI02G20710, ORUFI02G20790, ORUFI02G20940, ORUFI02G21120, ORUFI02G21130, ORUFI02G21230, ORUFI02G21450, ORUFI02G21460, ORUFI02G21540, ORUFI02G21570, ORUFI02G21590, ORUFI02G21720,
ORUFI02G21750, ORUFI02G21820, ORUFI02G21890, ORUFI02G21900, ORUFI02G21940, ORUFI02G21950, ORUFI02G22000, ORUFI02G22020, ORUFI02G22030, ORUFI02G22170, ORUFI02G22230, ORUFI02G22510, ORUFI02G22610, ORUFI02G22690, ORUFI02G22700, ORUFI02G22910, ORUFI02G22920, ORUFI02G22990, ORUFI02G23110, ORUFI02G23550, ORUFI02G23810, ORUFI02G23820, ORUFI02G23890, ORUFI02G24070, ORUFI02G24180,
ORUFI02G24360, ORUFI02G24450, ORUFI02G24510, ORUFI02G24810, ORUFI02G25050, ORUFI02G25130, ORUFI02G25190, ORUFI02G25270, ORUFI02G25450, ORUFI02G25480, ORUFI02G25530, ORUFI02G25730, ORUFI02G25830, ORUFI02G25840, ORUFI02G25950, ORUFI02G26040, ORUFI02G26210, ORUFI02G26270, ORUFI02G26480, ORUFI02G26840, ORUFI02G27030, ORUFI02G27210, ORUFI02G27340, ORUFI02G27400, ORUFI02G27420,
ORUFI02G27520, ORUFI02G27670, ORUFI02G27890, ORUFI02G27930, ORUFI02G28350, ORUFI02G28520, ORUFI02G28580, ORUFI02G29200, ORUFI02G29220, ORUFI02G29250, ORUFI02G29260, ORUFI02G29360, ORUFI02G29540, ORUFI02G29790, ORUFI02G29800, ORUFI02G29830, ORUFI02G29930, ORUFI02G30050, ORUFI02G30250, ORUFI02G30540, ORUFI02G30550, ORUFI02G30750, ORUFI02G30780, ORUFI02G30790, ORUFI02G30910,
ORUFI02G30930, ORUFI02G31240, ORUFI02G31320, ORUFI02G31720, ORUFI02G32280, ORUFI02G32490, ORUFI02G32600, ORUFI02G32640, ORUFI02G32810, ORUFI02G32880, ORUFI02G33020, ORUFI02G33180, ORUFI02G33310, ORUFI02G33320, ORUFI02G33520, ORUFI02G33710, ORUFI02G33780, ORUFI02G33890, ORUFI02G33970, ORUFI02G33990, ORUFI02G34070, ORUFI02G34140, ORUFI02G34250, ORUFI02G34260, ORUFI02G34380,
ORUFI02G34570, ORUFI02G34600, ORUFI02G34610, ORUFI02G34760, ORUFI02G34770, ORUFI02G34940, ORUFI02G35010, ORUFI02G35350, ORUFI02G35650, ORUFI02G35740, ORUFI02G35790, ORUFI02G35800, ORUFI02G36110, ORUFI02G36130, ORUFI02G36400, ORUFI02G36450, ORUFI02G36680, ORUFI02G36750, ORUFI02G36820, ORUFI02G36970, ORUFI02G37050, ORUFI02G37080, ORUFI02G37460, ORUFI02G37500, ORUFI02G37520,
ORUFI02G37640, ORUFI02G37750, ORUFI02G37780, ORUFI02G37830, ORUFI02G37870, ORUFI02G37890, ORUFI02G38130, ORUFI02G38250, ORUFI02G38270, ORUFI02G38580, ORUFI02G38850, ORUFI02G38860, ORUFI02G38930, ORUFI02G38980, ORUFI02G39180, ORUFI02G39220, ORUFI02G39240, ORUFI02G39350, ORUFI02G39370, ORUFI02G39710, ORUFI02G39750, ORUFI02G39810, ORUFI03G00150, ORUFI03G00290, ORUFI03G00470,
ORUFI03G00510, ORUFI03G00620, ORUFI03G00630, ORUFI03G00840, ORUFI03G00850, ORUFI03G00860, ORUFI03G00890, ORUFI03G01000, ORUFI03G01270, ORUFI03G01370, ORUFI03G01380, ORUFI03G01540, ORUFI03G01600, ORUFI03G01650, ORUFI03G01740, ORUFI03G01960, ORUFI03G02010, ORUFI03G02170, ORUFI03G02250, ORUFI03G02550, ORUFI03G02580, ORUFI03G02650, ORUFI03G02770, ORUFI03G03190, ORUFI03G03290,
ORUFI03G03480, ORUFI03G03720, ORUFI03G03730, ORUFI03G03930, ORUFI03G04020, ORUFI03G04130, ORUFI03G04160, ORUFI03G04280, ORUFI03G04630, ORUFI03G04670, ORUFI03G04680, ORUFI03G04800, ORUFI03G04990, ORUFI03G05000, ORUFI03G05150, ORUFI03G05300, ORUFI03G05310, ORUFI03G05390, ORUFI03G05450, ORUFI03G05690, ORUFI03G05700, ORUFI03G05920, ORUFI03G06000, ORUFI03G06190, ORUFI03G06270,
ORUFI03G06280, ORUFI03G06290, ORUFI03G06300, ORUFI03G06360, ORUFI03G06480, ORUFI03G06500, ORUFI03G06530, ORUFI03G06610, ORUFI03G06620, ORUFI03G06650, ORUFI03G06660, ORUFI03G06760, ORUFI03G06860, ORUFI03G07080, ORUFI03G07120, ORUFI03G07270, ORUFI03G07670, ORUFI03G07680, ORUFI03G07920, ORUFI03G08150, ORUFI03G08200, ORUFI03G08240, ORUFI03G08290, ORUFI03G08340, ORUFI03G08450,
ORUFI03G08460, ORUFI03G08680, ORUFI03G08820, ORUFI03G08910, ORUFI03G08920, ORUFI03G08930, ORUFI03G09120, ORUFI03G09170, ORUFI03G09220, ORUFI03G09320, ORUFI03G09330, ORUFI03G09400, ORUFI03G09890, ORUFI03G10300, ORUFI03G10500, ORUFI03G10510, ORUFI03G10650, ORUFI03G10920, ORUFI03G11000, ORUFI03G11010, ORUFI03G11030, ORUFI03G11050, ORUFI03G11140, ORUFI03G11320, ORUFI03G11330,
ORUFI03G11360, ORUFI03G11400, ORUFI03G11560, ORUFI03G12300, ORUFI03G12530, ORUFI03G12890, ORUFI03G12920, ORUFI03G12990, ORUFI03G13290, ORUFI03G13320, ORUFI03G13420, ORUFI03G13430, ORUFI03G13670, ORUFI03G14160, ORUFI03G14300, ORUFI03G14320, ORUFI03G14340, ORUFI03G14560, ORUFI03G14630, ORUFI03G14710, ORUFI03G14720, ORUFI03G14770, ORUFI03G14890, ORUFI03G14980, ORUFI03G15010,
ORUFI03G15040, ORUFI03G15140, ORUFI03G15240, ORUFI03G15310, ORUFI03G15410, ORUFI03G15440, ORUFI03G15460, ORUFI03G15590, ORUFI03G15650, ORUFI03G15690, ORUFI03G15760, ORUFI03G15800, ORUFI03G15830, ORUFI03G15920, ORUFI03G16170, ORUFI03G16450, ORUFI03G16620, ORUFI03G16800, ORUFI03G16810, ORUFI03G16870, ORUFI03G16920, ORUFI03G16970, ORUFI03G17010, ORUFI03G17050, ORUFI03G17200,
ORUFI03G17230, ORUFI03G17240, ORUFI03G17270, ORUFI03G17350, ORUFI03G17390, ORUFI03G17520, ORUFI03G17570, ORUFI03G17580, ORUFI03G17670, ORUFI03G17730, ORUFI03G17760, ORUFI03G18030, ORUFI03G18160, ORUFI03G18170, ORUFI03G18400, ORUFI03G18410, ORUFI03G18560, ORUFI03G18570, ORUFI03G18670, ORUFI03G18680, ORUFI03G18690, ORUFI03G19030, ORUFI03G19340, ORUFI03G19440, ORUFI03G19500,
ORUFI03G19690, ORUFI03G20040, ORUFI03G20350, ORUFI03G20460, ORUFI03G20690, ORUFI03G20820, ORUFI03G21060, ORUFI03G21080, ORUFI03G21140, ORUFI03G21280, ORUFI03G21400, ORUFI03G21480, ORUFI03G21520, ORUFI03G21630, ORUFI03G21730, ORUFI03G21880, ORUFI03G21970, ORUFI03G21980, ORUFI03G22020, ORUFI03G22080, ORUFI03G22250, ORUFI03G22260, ORUFI03G22400, ORUFI03G22410, ORUFI03G22450,
ORUFI03G22510, ORUFI03G22640, ORUFI03G22650, ORUFI03G22700, ORUFI03G22910, ORUFI03G22960, ORUFI03G23100, ORUFI03G23460, ORUFI03G23470, ORUFI03G23590, ORUFI03G23840, ORUFI03G23970, ORUFI03G24060, ORUFI03G24090, ORUFI03G24370, ORUFI03G24570, ORUFI03G24600, ORUFI03G24660, ORUFI03G24670, ORUFI03G24750, ORUFI03G24770, ORUFI03G24870, ORUFI03G24890, ORUFI03G25100, ORUFI03G25130,
ORUFI03G25280, ORUFI03G25460, ORUFI03G25470, ORUFI03G25660, ORUFI03G25770, ORUFI03G25810, ORUFI03G25890, ORUFI03G26010, ORUFI03G26030, ORUFI03G26350, ORUFI03G26710, ORUFI03G26800, ORUFI03G27030, ORUFI03G27160, ORUFI03G27300, ORUFI03G27460, ORUFI03G27790, ORUFI03G27840, ORUFI03G27850, ORUFI03G28060, ORUFI03G28220, ORUFI03G28330, ORUFI03G28450, ORUFI03G28600, ORUFI03G28800,
ORUFI03G28890, ORUFI03G29250, ORUFI03G29450, ORUFI03G29520, ORUFI03G29670, ORUFI03G29800, ORUFI03G29990, ORUFI03G30050, ORUFI03G30140, ORUFI03G30150, ORUFI03G30240, ORUFI03G30670, ORUFI03G30930, ORUFI03G30960, ORUFI03G31110, ORUFI03G31380, ORUFI03G31400, ORUFI03G31430, ORUFI03G31510, ORUFI03G31590, ORUFI03G31660, ORUFI03G32140, ORUFI03G32430, ORUFI03G32440, ORUFI03G32610,
ORUFI03G32650, ORUFI03G32910, ORUFI03G32960, ORUFI03G33020, ORUFI03G33040, ORUFI03G33050, ORUFI03G33100, ORUFI03G33120, ORUFI03G33210, ORUFI03G33220, ORUFI03G33270, ORUFI03G33290, ORUFI03G33320, ORUFI03G33350, ORUFI03G33370, ORUFI03G33400, ORUFI03G33470, ORUFI03G33490, ORUFI03G33730, ORUFI03G33860, ORUFI03G33870, ORUFI03G33970, ORUFI03G34130, ORUFI03G34410, ORUFI03G34620,
ORUFI03G34630, ORUFI03G34820, ORUFI03G34830, ORUFI03G34880, ORUFI03G34930, ORUFI03G34950, ORUFI03G35060, ORUFI03G35200, ORUFI03G35310, ORUFI03G35420, ORUFI03G35440, ORUFI03G35490, ORUFI03G35630, ORUFI03G35850, ORUFI03G36130, ORUFI03G36140, ORUFI03G36150, ORUFI03G36160, ORUFI03G36260, ORUFI03G36280, ORUFI03G36310, ORUFI03G36530, ORUFI03G36710, ORUFI03G36800, ORUFI03G37020,
ORUFI03G37220, ORUFI03G37230, ORUFI03G37290, ORUFI03G37690, ORUFI03G37700, ORUFI03G37710, ORUFI03G37780, ORUFI03G37980, ORUFI03G38320, ORUFI03G38340, ORUFI03G38390, ORUFI03G38550, ORUFI03G38570, ORUFI03G38580, ORUFI03G38770, ORUFI03G38780, ORUFI03G38790, ORUFI03G38940, ORUFI03G38950, ORUFI03G38960, ORUFI03G39030, ORUFI03G39140, ORUFI03G39240, ORUFI03G39330, ORUFI03G39610,
ORUFI03G39940, ORUFI03G40070, ORUFI03G40090, ORUFI03G40130, ORUFI03G40140, ORUFI03G40250, ORUFI03G40290, ORUFI03G40320, ORUFI03G40470, ORUFI03G40590, ORUFI03G40610, ORUFI03G40650, ORUFI03G40780, ORUFI03G40890, ORUFI03G40950, ORUFI03G41150, ORUFI03G41160, ORUFI03G41210, ORUFI03G41270, ORUFI03G41310, ORUFI03G41550, ORUFI03G41570, ORUFI03G41580, ORUFI03G41660, ORUFI03G41670,
ORUFI03G41770, ORUFI03G41910, ORUFI03G42040, ORUFI03G42350, ORUFI03G42430, ORUFI03G42610, ORUFI03G42650, ORUFI03G42830, ORUFI03G42850, ORUFI03G43170, ORUFI03G43180, ORUFI03G43480, ORUFI03G43610, ORUFI04G00030, ORUFI04G00050, ORUFI04G00290, ORUFI04G00360, ORUFI04G00520, ORUFI04G00570, ORUFI04G00590, ORUFI04G01150, ORUFI04G01220, ORUFI04G01430, ORUFI04G01440, ORUFI04G01490,
ORUFI04G01510, ORUFI04G01670, ORUFI04G01730, ORUFI04G01750, ORUFI04G01850, ORUFI04G01880, ORUFI04G01970, ORUFI04G02030, ORUFI04G02040, ORUFI04G02150, ORUFI04G02400, ORUFI04G02480, ORUFI04G02670, ORUFI04G02730, ORUFI04G02870, ORUFI04G02880, ORUFI04G03140, ORUFI04G03260, ORUFI04G03320, ORUFI04G03470, ORUFI04G03630, ORUFI04G03860, ORUFI04G03910, ORUFI04G03920, ORUFI04G03930,
ORUFI04G04020, ORUFI04G04150, ORUFI04G04310, ORUFI04G04370, ORUFI04G04870, ORUFI04G04940, ORUFI04G05120, ORUFI04G05340, ORUFI04G05350, ORUFI04G05380, ORUFI04G05670, ORUFI04G05680, ORUFI04G05940, ORUFI04G05960, ORUFI04G05970, ORUFI04G06060, ORUFI04G06230, ORUFI04G06270, ORUFI04G06280, ORUFI04G06300, ORUFI04G06340, ORUFI04G06470, ORUFI04G06480, ORUFI04G06640, ORUFI04G06880,
ORUFI04G07000, ORUFI04G07130, ORUFI04G07370, ORUFI04G07450, ORUFI04G07710, ORUFI04G07820, ORUFI04G07860, ORUFI04G07950, ORUFI04G08100, ORUFI04G08120, ORUFI04G08160, ORUFI04G08320, ORUFI04G08520, ORUFI04G08680, ORUFI04G09400, ORUFI04G09440, ORUFI04G09500, ORUFI04G09540, ORUFI04G09570, ORUFI04G09730, ORUFI04G09870, ORUFI04G09990, ORUFI04G10110, ORUFI04G10140, ORUFI04G10570,
ORUFI04G10690, ORUFI04G11190, ORUFI04G11430, ORUFI04G11600, ORUFI04G11620, ORUFI04G11640, ORUFI04G11680, ORUFI04G11700, ORUFI04G11750, ORUFI04G11770, ORUFI04G11800, ORUFI04G11830, ORUFI04G11980, ORUFI04G12130, ORUFI04G12190, ORUFI04G12340, ORUFI04G12470, ORUFI04G12620, ORUFI04G12740, ORUFI04G12850, ORUFI04G12960, ORUFI04G12970, ORUFI04G12980, ORUFI04G13040, ORUFI04G13070,
ORUFI04G13130, ORUFI04G13140, ORUFI04G13180, ORUFI04G13200, ORUFI04G13310, ORUFI04G13890, ORUFI04G14070, ORUFI04G14130, ORUFI04G14250, ORUFI04G14470, ORUFI04G14780, ORUFI04G15200, ORUFI04G15260, ORUFI04G15340, ORUFI04G15390, ORUFI04G15420, ORUFI04G15530, ORUFI04G15540, ORUFI04G15600, ORUFI04G15640, ORUFI04G15730, ORUFI04G15960, ORUFI04G16060, ORUFI04G16150, ORUFI04G16170,
ORUFI04G16310, ORUFI04G16440, ORUFI04G16480, ORUFI04G16770, ORUFI04G16910, ORUFI04G17040, ORUFI04G17210, ORUFI04G17380, ORUFI04G17440, ORUFI04G17580, ORUFI04G17620, ORUFI04G17660, ORUFI04G17670, ORUFI04G17810, ORUFI04G17910, ORUFI04G17920, ORUFI04G18010, ORUFI04G18110, ORUFI04G18220, ORUFI04G18290, ORUFI04G18380, ORUFI04G18620, ORUFI04G18670, ORUFI04G18790, ORUFI04G18850,
ORUFI04G18860, ORUFI04G18920, ORUFI04G19140, ORUFI04G19150, ORUFI04G19510, ORUFI04G19580, ORUFI04G19770, ORUFI04G19810, ORUFI04G19830, ORUFI04G20020, ORUFI04G20230, ORUFI04G20400, ORUFI04G20580, ORUFI04G20660, ORUFI04G20670, ORUFI04G20980, ORUFI04G21280, ORUFI04G21290, ORUFI04G21360, ORUFI04G21370, ORUFI04G21440, ORUFI04G21810, ORUFI04G22100, ORUFI04G22280, ORUFI04G22360,
ORUFI04G22370, ORUFI04G22700, ORUFI04G22950, ORUFI04G22960, ORUFI04G23020, ORUFI04G23220, ORUFI04G23300, ORUFI04G23310, ORUFI04G23350, ORUFI04G23600, ORUFI04G23690, ORUFI04G23810, ORUFI04G23990, ORUFI04G24010, ORUFI04G24160, ORUFI04G24270, ORUFI04G24410, ORUFI04G24490, ORUFI04G24500, ORUFI04G24790, ORUFI04G24800, ORUFI04G24830, ORUFI04G24890, ORUFI04G25300, ORUFI04G25430,
ORUFI04G25510, ORUFI04G26060, ORUFI04G26080, ORUFI04G26100, ORUFI04G26150, ORUFI04G26250, ORUFI04G26260, ORUFI04G26310, ORUFI04G26360, ORUFI04G26440, ORUFI04G26480, ORUFI04G26820, ORUFI04G26850, ORUFI04G27030, ORUFI04G27290, ORUFI04G27580, ORUFI04G27730, ORUFI04G28070, ORUFI04G28230, ORUFI04G28510, ORUFI04G28600, ORUFI04G28670, ORUFI04G28700, ORUFI04G28810, ORUFI04G28830,
ORUFI04G28900, ORUFI04G29100, ORUFI04G29190, ORUFI04G29380, ORUFI04G29400, ORUFI04G29610, ORUFI04G29670, ORUFI04G29960, ORUFI04G29990, ORUFI04G30070, ORUFI04G30110, ORUFI04G30120, ORUFI04G30990, ORUFI04G31130, ORUFI04G31170, ORUFI04G31190, ORUFI04G31280, ORUFI04G31290, ORUFI04G31350, ORUFI04G31380, ORUFI04G31420, ORUFI04G31490, ORUFI04G31510, ORUFI04G31550, ORUFI04G31560,
ORUFI04G32090, ORUFI04G32250, ORUFI05G00010, ORUFI05G00160, ORUFI05G00190, ORUFI05G00630, ORUFI05G00640, ORUFI05G00710, ORUFI05G00750, ORUFI05G00800, ORUFI05G00980, ORUFI05G01030, ORUFI05G01120, ORUFI05G01190, ORUFI05G01310, ORUFI05G01350, ORUFI05G01400, ORUFI05G01540, ORUFI05G01560, ORUFI05G01650, ORUFI05G01710, ORUFI05G01910, ORUFI05G02090, ORUFI05G02110, ORUFI05G02140,
ORUFI05G02180, ORUFI05G02480, ORUFI05G02500, ORUFI05G02610, ORUFI05G02650, ORUFI05G02690, ORUFI05G02760, ORUFI05G03420, ORUFI05G03630, ORUFI05G03690, ORUFI05G03740, ORUFI05G03770, ORUFI05G03940, ORUFI05G04120, ORUFI05G04190, ORUFI05G04270, ORUFI05G04460, ORUFI05G04620, ORUFI05G04630, ORUFI05G04650, ORUFI05G04680, ORUFI05G04730, ORUFI05G04760, ORUFI05G04980, ORUFI05G05340,
ORUFI05G05410, ORUFI05G05480, ORUFI05G05540, ORUFI05G05560, ORUFI05G05570, ORUFI05G05630, ORUFI05G05860, ORUFI05G05870, ORUFI05G05930, ORUFI05G05960, ORUFI05G05970, ORUFI05G05980, ORUFI05G06100, ORUFI05G06130, ORUFI05G06380, ORUFI05G06420, ORUFI05G06440, ORUFI05G06580, ORUFI05G06700, ORUFI05G06750, ORUFI05G06780, ORUFI05G06800, ORUFI05G06810, ORUFI05G06880, ORUFI05G06900,
ORUFI05G06970, ORUFI05G06990, ORUFI05G07040, ORUFI05G07140, ORUFI05G07160, ORUFI05G07180, ORUFI05G07290, ORUFI05G07350, ORUFI05G07370, ORUFI05G07390, ORUFI05G07560, ORUFI05G07580, ORUFI05G07720, ORUFI05G07730, ORUFI05G07740, ORUFI05G07950, ORUFI05G08010, ORUFI05G08100, ORUFI05G08170, ORUFI05G08180, ORUFI05G08200, ORUFI05G08220, ORUFI05G08240, ORUFI05G08310, ORUFI05G08540,
ORUFI05G08640, ORUFI05G08710, ORUFI05G09210, ORUFI05G09230, ORUFI05G09300, ORUFI05G09620, ORUFI05G09770, ORUFI05G09880, ORUFI05G10100, ORUFI05G10110, ORUFI05G10420, ORUFI05G10460, ORUFI05G10870, ORUFI05G10950, ORUFI05G11150, ORUFI05G11460, ORUFI05G11470, ORUFI05G11490, ORUFI05G11560, ORUFI05G11580, ORUFI05G11600, ORUFI05G11610, ORUFI05G11880, ORUFI05G12430, ORUFI05G12560,
ORUFI05G12630, ORUFI05G12660, ORUFI05G12720, ORUFI05G12840, ORUFI05G13190, ORUFI05G13390, ORUFI05G13590, ORUFI05G13620, ORUFI05G13720, ORUFI05G13910, ORUFI05G13920, ORUFI05G14020, ORUFI05G14060, ORUFI05G14190, ORUFI05G14220, ORUFI05G14280, ORUFI05G14350, ORUFI05G14480, ORUFI05G14500, ORUFI05G14670, ORUFI05G14830, ORUFI05G14880, ORUFI05G14890, ORUFI05G15020, ORUFI05G15290,
ORUFI05G15340, ORUFI05G15410, ORUFI05G15530, ORUFI05G15620, ORUFI05G15700, ORUFI05G15970, ORUFI05G16010, ORUFI05G16140, ORUFI05G16310, ORUFI05G16410, ORUFI05G16510, ORUFI05G16530, ORUFI05G16560, ORUFI05G16570, ORUFI05G16580, ORUFI05G16650, ORUFI05G16670, ORUFI05G16790, ORUFI05G17020, ORUFI05G17240, ORUFI05G17290, ORUFI05G17320, ORUFI05G17520, ORUFI05G17550, ORUFI05G17620
